Pathway: Caprolactam degradation - Rhodobacteraceae bacterium SC52
KEGG pathway faq00930
Organism: Rhodobacteraceae bacterium SC52 (Prokaryotes > Bacteria > Alphaproteobacteria > unclassified Paracoccaceae)
The steps and any description are KEGG's general ones. This genome's genes are matched to them by orthology.
Only part of this genome's gene assignments is listed here.
Class: Metabolism > Xenobiotics biodegradation and metabolism

Reactions
  5-Carboxy-2-pentenoyl-CoA => (3S)-3-Hydroxyadipyl-CoA. 5-Carboxy-2-pentenoyl-CoA + H2O <=> (3S)-3-Hydroxyadipyl-CoA (R06942, EC 4.2.1.17). Catalysed by 3-hydroxyacyl-CoA dehydrogenase / enoyl-CoA hydratase / 3-hydroxybutyryl-CoA epimerase: G5B39_00385.
  (3S)-3-Hydroxyadipyl-CoA => 3-Oxoadipyl-CoA. (3S)-3-Hydroxyadipyl-CoA + NAD+ <=> 3-Oxoadipyl-CoA + NADH + H+ (R06941, EC 1.1.1.35). Catalysed by 3-hydroxyacyl-CoA dehydrogenase / enoyl-CoA hydratase / 3-hydroxybutyryl-CoA epimerase: G5B39_00385.
